One subsystem of Lachancea_thermotolerans (Yeast-Species-GEMs, models), a genome-scale metabolic model of Lachancea thermotolerans: 22 reactions and 21 genes.

1. 4-aminobutyrate transaminase, EC 2.6.1.19
   2-oxoglutarate + gamma-aminobutyrate -> L-glutamate + succinic semialdehyde  (cytoplasm)
   Genes: UGA1 [C5E2Z1_LACTC]
   KEGG R01648; MetaNetX MNXR95186

2. acetyl-CoA synthetase, EC 6.2.1.1
   acetate + ATP + CoA -> acetyl-CoA + AMP + diphosphate  (cytoplasm)
   Genes: ACS1 [C5DMS2_LACTC] or ACS2 [YLR153C]
   KEGG R00235; MetaNetX MNXR95413

3. acetyl-CoA C-acetyltransferase, EC 2.3.1.9
   2 acetyl-CoA <-> acetoacetyl-CoA + CoA  (cytoplasm)
   Genes: ERG10 [C5DIB4_LACTC]
   MetaNetX MNXR95194

4. acetyl-CoA carboxylase, reaction, EC 6.3.4.14
   acetyl-CoA + ATP + bicarbonate -> ADP + H+ + malonyl-CoA + phosphate  (cytoplasm)
   Genes: BPL1 [C5E244_LACTC] and ACC1 [C5DBX3_LACTC]
   KEGG R00742; MetaNetX MNXR95219

5. acetyl-CoA synthetase, EC 6.2.1.1
   acetate + ATP + CoA -> acetyl-CoA + AMP + diphosphate  (mitochondrion)
   Genes: ACS1 [C5DMS2_LACTC]
   KEGG R00235; MetaNetX MNXR95413

6. acetyl-CoA C-acetyltransferase, EC 2.3.1.9
   2 acetyl-CoA <-> acetoacetyl-CoA + CoA  (mitochondrion)
   Genes: ERG10 [C5DIB4_LACTC]
   MetaNetX MNXR95194

7. acetyl-Coa carboxylase, EC 6.3.4.14, 6.4.1.2
   acetyl-CoA + ATP + bicarbonate -> ADP + H+ + malonyl-CoA + phosphate  (mitochondrion)
   Genes: HFA1 [YMR207C]
   KEGG R00742; MetaNetX MNXR95219

8. acetyl-CoA synthetase nuclear, EC 6.2.1.1
   acetate + ATP + CoA -> acetyl-CoA + AMP + diphosphate  (nucleus)
   Genes: ACS2 [YLR153C]
   KEGG R00235; MetaNetX MNXR95413

9. glycine cleavage system, EC 1.4.4.2, 1.8.1.4, 2.1.2.10
   L-glycine + NAD + THF -> 5,10-methylenetetrahydrofolate + ammonium + CO2 + NADH  (mitochondrion)
   Genes: GCV3 [C5DFY8_LACTC] and GCV1 [C5DEC3_LACTC] and LPD1 [C5DBI9_LACTC] and GCV2 [C5E278_LACTC]

10. itaconate-CoA ligase (ADP-forming), EC 6.2.1.5
   ATP + CoA + itaconate <-> ADP + itaconyl-CoA + phosphate  (mitochondrion)
   Genes: LSC2 [C5E1Z5_LACTC] and LSC1 [C5DLP8_LACTC]
   KEGG R02404; MetaNetX MNXR100884

11. L-lactaldehyde:NADP+ 1-oxidoreductase, EC 1.1.1.-, 1.1.1.21, 1.1.1.265, 1.1.1.283
   H+ + methylglyoxal + NADPH -> (S)-lactaldehyde + NADP(+)  (cytoplasm)
   Genes: GRE3 [C5DNJ4_LACTC] or GRE2 [YOL151W]
   KEGG R02260; MetaNetX MNXR101010

12. pyruvate dehydrogenase, EC 1.2.4.1, 1.8.1.4, 2.3.1.12
   CoA + NAD + pyruvate -> acetyl-CoA + CO2 + NADH  (mitochondrion)
   Genes: PDB1 [C5E2N9_LACTC] and PDA1 [C5DN45_LACTC] and LPD1 [C5DBI9_LACTC] and PDX1 [C5DCC4_LACTC] and LAT1 [C5DMH5_LACTC]
   KEGG R00209; MetaNetX MNXR102425

13. tetrahydrofolate aminomethyltransferase, EC 1.4.4.2, 1.8.1.4, 2.1.2.10
   5,10-methenyl-THF + H2O -> 5-formyltetrahydrofolic acid + H+  (mitochondrion)
   Genes: GCV3 [C5DFY8_LACTC] and GCV1 [C5DEC3_LACTC] and LPD1 [C5DBI9_LACTC] and GCV2 [C5E278_LACTC]
   MetaNetX MNXR99614

14. glycine-cleavage complex (lipoamide), EC 1.4.4.2, 1.8.1.4, 2.1.2.10
   H+ + L-glycine + lipoamide -> CO2 + S(8)-aminomethyldihydrolipoamide  (mitochondrion)
   Genes: GCV3 [C5DFY8_LACTC] and GCV1 [C5DEC3_LACTC] and LPD1 [C5DBI9_LACTC] and GCV2 [C5E278_LACTC]
   MetaNetX MNXR100065

15. glycine-cleavage system (lipoamide), EC 1.4.4.2, 1.8.1.4, 2.1.2.10
   S(8)-aminomethyldihydrolipoamide + THF -> 5,10-methylenetetrahydrofolate + ammonium + dihydrolipoamide  (mitochondrion)
   Genes: GCV3 [C5DFY8_LACTC] and GCV1 [C5DEC3_LACTC] and LPD1 [C5DBI9_LACTC] and GCV2 [C5E278_LACTC]

16. glycine-cleavage complex (lipoamide), EC 1.2.4.2, 1.4.4.2, 1.8.1.4, 2.1.2.10, 2.3.1.61
   dihydrolipoamide + NAD -> H+ + lipoamide + NADH  (mitochondrion)
   Genes: (GCV3 [C5DFY8_LACTC] and GCV1 [C5DEC3_LACTC] and LPD1 [C5DBI9_LACTC] and GCV2 [C5E278_LACTC]) or (KGD2 [C5DMW4_LACTC] and LPD1 [C5DBI9_LACTC] and KGD1 [C5DMI7_LACTC])
   KEGG R01698; MetaNetX MNXR100066

17. oxoglutarate dehydrogenase (lipoamide), EC 1.2.4.2, 1.8.1.4, 2.3.1.61
   2-oxoglutarate + H+ + lipoamide -> CO2 + S(8)-succinyldihydrolipoamide  (mitochondrion)
   Genes: KGD2 [C5DMW4_LACTC] and LPD1 [C5DBI9_LACTC] and KGD1 [C5DMI7_LACTC]
   MetaNetX MNXR95657

18. oxoglutarate dehydrogenase (dihydrolipoamide S-succinyltransferase), EC 1.2.4.2, 1.8.1.4, 2.3.1.61
   CoA + S(8)-succinyldihydrolipoamide -> dihydrolipoamide + succinyl-CoA  (mitochondrion)
   Genes: KGD2 [C5DMW4_LACTC] and LPD1 [C5DBI9_LACTC] and KGD1 [C5DMI7_LACTC]
   MetaNetX MNXR95656

19. succinate-CoA ligase (ADP-forming), EC 6.2.1.5
   ADP + phosphate + succinyl-CoA -> ATP + CoA + succinate  (mitochondrion)
   Genes: LSC2 [C5E1Z5_LACTC] and LSC1 [C5DLP8_LACTC]
   KEGG R00405; MetaNetX MNXR104635

20. glycine-cleavage complex (lipoylprotein), EC 1.4.4.2, 1.8.1.4, 2.1.2.10
   H+ + L-glycine + lipoylprotein -> CO2 + S(8)-aminomethyldihydrolipoylprotein  (mitochondrion)
   Genes: GCV3 [C5DFY8_LACTC] and GCV1 [C5DEC3_LACTC] and LPD1 [C5DBI9_LACTC] and GCV2 [C5E278_LACTC]
   KEGG R03425; MetaNetX MNXR100067

21. glycine-cleavage complex (lipoylprotein), EC 1.4.4.2, 1.8.1.4, 2.1.2.10
   S(8)-aminomethyldihydrolipoylprotein + THF -> 5,10-methylenetetrahydrofolate + ammonium + dihydrolipoylprotein  (mitochondrion)
   Genes: GCV3 [C5DFY8_LACTC] and GCV1 [C5DEC3_LACTC] and LPD1 [C5DBI9_LACTC] and GCV2 [C5E278_LACTC]

22. glycine-cleavage complex (lipoylprotein), EC 1.4.4.2, 1.8.1.4, 2.1.2.10
   dihydrolipoylprotein + NAD -> H+ + lipoylprotein + NADH  (mitochondrion)
   Genes: GCV3 [C5DFY8_LACTC] and GCV1 [C5DEC3_LACTC] and LPD1 [C5DBI9_LACTC] and GCV2 [C5E278_LACTC]
   KEGG R03815; MetaNetX MNXR100069

Subsystem: Propanoate metabolism